A KEGG organism pathway
Organism: Pseudomonas imrae (Prokaryotes > Bacteria > other Gammaproteobacteria > Pseudomonas)
Genes are placed on KEGG's reference pathway by orthology. The organism may not use every step.
Only part of this genome's gene assignments is listed here.

Reactions:
  trans-Hexadec-2-enoyl-CoA <=> (S)-3-Hydroxyhexadecanoyl-CoA. (S)-3-Hydroxyhexadecanoyl-CoA <=> trans-Hexadec-2-enoyl-CoA + H2O (R04738, EC 4.2.1.17). Catalysed by enoyl-CoA hydratase: OQ460_11925; 3-hydroxyacyl-CoA dehydrogenase / enoyl-CoA hydratase / 3-hydroxybutyryl-CoA epimerase / enoyl-CoA isomerase: fadB (OQ460_08625).
  (S)-3-Hydroxyhexadecanoyl-CoA <=> 3-Oxopalmitoyl-CoA. (S)-3-Hydroxyhexadecanoyl-CoA + NAD+ <=> 3-Oxopalmitoyl-CoA + NADH + H+ (R04737, EC 1.1.1.35). Catalysed by 3-hydroxyacyl-CoA dehydrogenase / enoyl-CoA hydratase / 3-hydroxybutyryl-CoA epimerase / enoyl-CoA isomerase: fadB.
  trans-Tetradec-2-enoyl-CoA <=> (S)-3-Hydroxytetradecanoyl-CoA. (S)-3-Hydroxytetradecanoyl-CoA <=> trans-Tetradec-2-enoyl-CoA + H2O (R04740, EC 4.2.1.17). Catalysed by enoyl-CoA hydratase: OQ460_11925; 3-hydroxyacyl-CoA dehydrogenase / enoyl-CoA hydratase / 3-hydroxybutyryl-CoA epimerase / enoyl-CoA isomerase: fadB.
  (S)-3-Hydroxytetradecanoyl-CoA <=> 3-Oxotetradecanoyl-CoA. (S)-3-Hydroxytetradecanoyl-CoA + NAD+ <=> 3-Oxotetradecanoyl-CoA + NADH (R04739, EC 1.1.1.35). Catalysed by 3-hydroxyacyl-CoA dehydrogenase / enoyl-CoA hydratase / 3-hydroxybutyryl-CoA epimerase / enoyl-CoA isomerase: fadB.
  2-trans-Dodecenoyl-CoA <=> (S)-3-Hydroxydodecanoyl-CoA. (S)-3-Hydroxydodecanoyl-CoA <=> 2-trans-Dodecenoyl-CoA + H2O (R04170, EC 4.2.1.17). Catalysed by enoyl-CoA hydratase: OQ460_11925; 3-hydroxyacyl-CoA dehydrogenase / enoyl-CoA hydratase / 3-hydroxybutyryl-CoA epimerase / enoyl-CoA isomerase: fadB.
  (S)-3-Hydroxydodecanoyl-CoA <=> 3-Oxododecanoyl-CoA. (S)-3-Hydroxydodecanoyl-CoA + NAD+ <=> 3-Oxododecanoyl-CoA + NADH + H+ (R04741, EC 1.1.1.35). Catalysed by 3-hydroxyacyl-CoA dehydrogenase / enoyl-CoA hydratase / 3-hydroxybutyryl-CoA epimerase / enoyl-CoA isomerase: fadB.
  trans-Dec-2-enoyl-CoA <=> (S)-Hydroxydecanoyl-CoA. (S)-Hydroxydecanoyl-CoA <=> trans-Dec-2-enoyl-CoA + H2O (R04744, EC 4.2.1.17). Catalysed by enoyl-CoA hydratase: OQ460_11925; 3-hydroxyacyl-CoA dehydrogenase / enoyl-CoA hydratase / 3-hydroxybutyryl-CoA epimerase / enoyl-CoA isomerase: fadB.
  trans-Oct-2-enoyl-CoA <=> (S)-3-Hydroxyoctanoyl-CoA. (S)-3-Hydroxyoctanoyl-CoA <=> trans-Oct-2-enoyl-CoA + H2O (R04746, EC 4.2.1.17). Catalysed by enoyl-CoA hydratase: OQ460_11925; 3-hydroxyacyl-CoA dehydrogenase / enoyl-CoA hydratase / 3-hydroxybutyryl-CoA epimerase / enoyl-CoA isomerase: fadB.
  (S)-3-Hydroxyoctanoyl-CoA <=> 3-Oxooctanoyl-CoA. (S)-3-Hydroxyoctanoyl-CoA + NAD+ <=> 3-Oxooctanoyl-CoA + NADH + H+ (R04745, EC 1.1.1.35). Catalysed by 3-hydroxyacyl-CoA dehydrogenase / enoyl-CoA hydratase / 3-hydroxybutyryl-CoA epimerase / enoyl-CoA isomerase: fadB.
  trans-Hex-2-enoyl-CoA <=> (S)-Hydroxyhexanoyl-CoA. (S)-Hydroxyhexanoyl-CoA <=> trans-Hex-2-enoyl-CoA + H2O (R04749, EC 4.2.1.17). Catalysed by enoyl-CoA hydratase: OQ460_11925; 3-hydroxyacyl-CoA dehydrogenase / enoyl-CoA hydratase / 3-hydroxybutyryl-CoA epimerase / enoyl-CoA isomerase: fadB.
  (S)-Hydroxyhexanoyl-CoA <=> 3-Oxohexanoyl-CoA. (S)-Hydroxyhexanoyl-CoA + NAD+ <=> 3-Oxohexanoyl-CoA + NADH + H+ (R04748, EC 1.1.1.35). Catalysed by 3-hydroxyacyl-CoA dehydrogenase / enoyl-CoA hydratase / 3-hydroxybutyryl-CoA epimerase / enoyl-CoA isomerase: fadB.
  Crotonoyl-CoA <=> (S)-3-Hydroxybutanoyl-CoA. (S)-3-Hydroxybutanoyl-CoA <=> Crotonoyl-CoA + H2O (R03026, EC 4.2.1.17). Catalysed by enoyl-CoA hydratase: OQ460_11925; 3-hydroxyacyl-CoA dehydrogenase / enoyl-CoA hydratase / 3-hydroxybutyryl-CoA epimerase / enoyl-CoA isomerase: fadB.
  (S)-3-Hydroxybutanoyl-CoA <=> Acetoacetyl-CoA. (S)-3-Hydroxybutanoyl-CoA + NAD+ <=> Acetoacetyl-CoA + NADH + H+ (R01975, EC 1.1.1.35). Catalysed by 3-hydroxyacyl-CoA dehydrogenase / enoyl-CoA hydratase / 3-hydroxybutyryl-CoA epimerase / enoyl-CoA isomerase: fadB.
  (S)-3-Hydroxybutanoyl-CoA <=> (R)-3-Hydroxybutanoyl-CoA (R03276, EC 5.1.2.3). Catalysed by 3-hydroxyacyl-CoA dehydrogenase / enoyl-CoA hydratase / 3-hydroxybutyryl-CoA epimerase / enoyl-CoA isomerase: fadB.
  cis,cis-3,6-Dodecadienoyl-CoA <=> trans,cis-Lauro-2,6-dienoyl-CoA (R04756, EC 5.3.3.8). Catalysed by 3-hydroxyacyl-CoA dehydrogenase / enoyl-CoA hydratase / 3-hydroxybutyryl-CoA epimerase / enoyl-CoA isomerase: fadB.

The pathway described above: Fatty acid degradation - Pseudomonas imrae
KEGG pathway pim00071
Class: Metabolism > Lipid metabolism

Modules complete in this genome:
  beta-Oxidation (M00087)
